L-proline biosynthesis in Schaedlerella arabinosiphila

Class: Amino-acid biosynthesis. Proteins placed by automatic annotation (unreviewed entries).

Sub-pathway: L-glutamate 5-semialdehyde from L-glutamate
Step 1 of 2: glutamate 5-kinase (EC 2.7.2.11). Genes: proB (EBB54_10530, A0A3R8JMW4)
  L-glutamate + ATP = L-glutamyl 5-phosphate + ADP [RHEA:14877]
Step 2 of 2: glutamate-5-semialdehyde dehydrogenase (EC 1.2.1.41). Genes: proA (EBB54_10525, N2AMD6)
  L-glutamate 5-semialdehyde + phosphate + NADP(+) = L-glutamyl 5-phosphate + NADPH + H(+) [RHEA:19541]

Sub-pathway: L-proline from L-glutamate 5-semialdehyde
Step 1 of 1: pyrroline-5-carboxylate reductase (EC 1.5.1.2). Genes: proC (EBB54_19960, N2B1S9)
  L-proline + NAD(+) = (S)-1-pyrroline-5-carboxylate + NADH + 2 H(+) [RHEA:14105]
  L-proline + NADP(+) = (S)-1-pyrroline-5-carboxylate + NADPH + 2 H(+) [RHEA:14109]
